Pathway: Terpenoid backbone biosynthesis - Microbacterium elymi
KEGG pathway mely00900
Organism: Microbacterium elymi (Prokaryotes > Bacteria > Actinomycetota > Microbacterium)
Genes are placed on KEGG's reference pathway by orthology. The organism may not use every step.
Class: Metabolism > Metabolism of terpenoids and polyketides

Terpenoids, also known as isoprenoids, are a large class of natural products consisting of isoprene (C5) units. There are two biosynthetic pathways, the mevalonate pathway and the non-mevalonate pathway or the MEP/DOXP pathway, for the terpenoid building blocks: isopentenyl diphosphate (IPP) and dimethylallyl diphosphate (DMAPP). The action of prenyltransferases then generates higher-order building blocks: geranyl diphosphate (GPP), farsenyl diphosphate (FPP), and geranylgeranyl diphosphate (GGPP), which are the precursors of monoterpenoids (C10), sesquiterpenoids (C15), and diterpenoids (C20), respectively. Condensation of these building blocks gives rise to the precursors of sterols (C30) and carotenoids (C40). The MEP/DOXP pathway is absent in higher animals and fungi, but in green plants the MEP/DOXP and mevalonate pathways co-exist in separate cellular compartments. The MEP/DOXP pathway, operating in the plastids, is responsible for the formation of essential oil monoterpenes and linalyl acetate, some sesquiterpenes, diterpenes, and carotenoids and phytol. The mevalonate pathway, operating in the cytosol, gives rise to triterpenes, sterols, and most sesquiterpenes.

C10-C20 isoprenoid biosynthesis, bacteria (module M00364, complete in this genome)
1. Dimethylallyl diphosphate + Isopentenyl diphosphate => Geranyl diphosphate. Dimethylallyl diphosphate + Isopentenyl diphosphate <=> Diphosphate + Geranyl diphosphate (R01658, EC 2.5.1.1). Catalysed by geranylgeranyl diphosphate synthase, type I: L2X98_33780.
2. Geranyl diphosphate + Isopentenyl diphosphate => trans,trans-Farnesyl diphosphate. Geranyl diphosphate + Isopentenyl diphosphate <=> Diphosphate + trans,trans-Farnesyl diphosphate (R02003, EC 2.5.1.10). Catalysed by geranylgeranyl diphosphate synthase, type I: L2X98_33780.
3. trans,trans-Farnesyl diphosphate + Isopentenyl diphosphate => Geranylgeranyl diphosphate. trans,trans-Farnesyl diphosphate + Isopentenyl diphosphate <=> Diphosphate + Geranylgeranyl diphosphate (R02061, EC 2.5.1.29). Catalysed by geranylgeranyl diphosphate synthase, type I: L2X98_33780.

C5 isoprenoid biosynthesis, mevalonate pathway (module M00095, partly present)
1. Acetyl-CoA <=> Acetoacetyl-CoA. 2 Acetyl-CoA <=> CoA + Acetoacetyl-CoA (R00238, EC 2.3.1.9). Catalysed by acetyl-CoA C-acetyltransferase: L2X98_18980.
2. Acetoacetyl-CoA + Acetyl-CoA => (S)-3-Hydroxy-3-methylglutaryl-CoA. (S)-3-Hydroxy-3-methylglutaryl-CoA + CoA <=> Acetyl-CoA + H2O + Acetoacetyl-CoA (R01978, EC 2.3.3.10). Catalysed by hydroxymethylglutaryl-CoA synthase: L2X98_31075.
3. (S)-3-Hydroxy-3-methylglutaryl-CoA => (R)-Mevalonate. (R)-Mevalonate + CoA + 2 NADP+ <=> (S)-3-Hydroxy-3-methylglutaryl-CoA + 2 NADPH + 2 H+ (R02082, EC 1.1.1.34). Catalysed by hydroxymethylglutaryl-CoA reductase (NADPH): L2X98_31070.
4. (R)-Mevalonate => (R)-5-Phosphomevalonate. ATP + (R)-Mevalonate <=> ADP + (R)-5-Phosphomevalonate (R02245, EC 2.7.1.36). Catalysed by mevalonate kinase: mvk (L2X98_31045).
5. (R)-5-Phosphomevalonate => (R)-5-Diphosphomevalonate. Reaction R03245. No gene is listed for this step.
6. (R)-5-Diphosphomevalonate => Isopentenyl diphosphate. ATP + (R)-5-Diphosphomevalonate <=> ADP + Orthophosphate + Isopentenyl diphosphate + CO2 (R01121, EC 4.1.1.33). Catalysed by diphosphomevalonate decarboxylase: mvaD (L2X98_31050).
7. Isopentenyl diphosphate <=> Dimethylallyl diphosphate (R01123, EC 5.3.3.2). Catalysed by isopentenyl-diphosphate Delta-isomerase: fni (L2X98_31060).

Further reactions
2-C-Methyl-D-erythritol 2,4-cyclodiphosphate => 1-Hydroxy-2-methyl-2-butenyl 4-diphosphate. 2-C-Methyl-D-erythritol 2,4-cyclodiphosphate + 2 Reduced ferredoxin <=> 1-Hydroxy-2-methyl-2-butenyl 4-diphosphate + H2O + 2 Oxidized ferredoxin (R08689, EC 1.17.7.1). Catalysed by (E)-4-hydroxy-3-methylbut-2-enyl-diphosphate synthase: ispG (L2X98_12135).
2-C-Methyl-D-erythritol 2,4-cyclodiphosphate => 1-Hydroxy-2-methyl-2-butenyl 4-diphosphate. 1-Hydroxy-2-methyl-2-butenyl 4-diphosphate + H2O + Oxidized flavodoxin <=> 2-C-Methyl-D-erythritol 2,4-cyclodiphosphate + Reduced flavodoxin (R10859, EC 1.17.7.3). Catalysed by (E)-4-hydroxy-3-methylbut-2-enyl-diphosphate synthase: ispG.
1-Hydroxy-2-methyl-2-butenyl 4-diphosphate => Isopentenyl diphosphate. 1-Hydroxy-2-methyl-2-butenyl 4-diphosphate + 2 Reduced ferredoxin + 2 H+ <=> Isopentenyl diphosphate + 2 Oxidized ferredoxin + H2O (R05884, EC 1.17.7.4). Catalysed by 4-hydroxy-3-methylbut-2-en-1-yl diphosphate reductase: L2X98_19775.
1-Hydroxy-2-methyl-2-butenyl 4-diphosphate => Dimethylallyl diphosphate. Dimethylallyl diphosphate + 2 Oxidized ferredoxin + H2O <=> 1-Hydroxy-2-methyl-2-butenyl 4-diphosphate + 2 Reduced ferredoxin + 2 H+ (R08210, EC 1.17.7.4). Catalysed by 4-hydroxy-3-methylbut-2-en-1-yl diphosphate reductase: L2X98_19775.
trans,trans-Farnesyl diphosphate => di-trans,poly-cis-Undecaprenyl diphosphate. trans,trans-Farnesyl diphosphate + 8 Isopentenyl diphosphate <=> di-trans,poly-cis-Undecaprenyl diphosphate + 8 Diphosphate (R06447, EC 2.5.1.31). Catalysed by undecaprenyl diphosphate synthase: L2X98_34805.

Compounds on the reference map, across all species
Pyruvate; Acetyl-CoA; D-Glyceraldehyde 3-phosphate; Isopentenyl diphosphate; Dimethylallyl diphosphate; Acetoacetyl-CoA; Geranyl diphosphate; Geranylgeranyl diphosphate; (S)-3-Hydroxy-3-methylglutaryl-CoA; (R)-Mevalonate; trans,trans-Farnesyl diphosphate; (R)-5-Phosphomevalonate; (2E,6E)-Farnesol; (R)-5-Diphosphomevalonate; all-trans-Hexaprenyl diphosphate; cis-1,4-Polyisoprene; 2-trans,6-trans-Farnesal; all-trans-Nonaprenyl diphosphate; all-trans-Octaprenyl diphosphate; all-trans-Heptaprenyl diphosphate; Protein C-terminal S-farnesyl-L-cysteine; di-trans,poly-cis-Undecaprenyl diphosphate; Protein C-terminal S-farnesyl-L-cysteine methyl ester; Phytyl diphosphate; ditrans,polycis-Polyprenyl diphosphate; Polyprenol; 2-C-Methyl-D-erythritol 4-phosphate; 4-(Cytidine 5'-diphospho)-2-C-methyl-D-erythritol; 2-Phospho-4-(cytidine 5'-diphospho)-2-C-methyl-D-erythritol; 1-Deoxy-D-xylulose 5-phosphate; 2-C-Methyl-D-erythritol 2,4-cyclodiphosphate; 1-Hydroxy-2-methyl-2-butenyl 4-diphosphate; Isoprene; 2-cis,6-trans-Farnesyl diphosphate; all-trans-Decaprenyl diphosphate; trans,octacis-Decaprenyl diphosphate; Farnesylcysteine; 2-cis,6-cis-Farnesyl diphosphate; tritrans,heptacis-Undecaprenyl diphosphate; trans,polycis-Polyprenyl diphosphate; S-Farnesyl protein; trans,trans-Farnesyl phosphate; Isopentenyl phosphate; (R)-Mevalonate 3-phosphate; (R)-Mevalonate 3,5-bisphosphate; trans-Anhydromevalonate 5-phosphate

Modules complete in this genome
C10-C20 isoprenoid biosynthesis, bacteria (M00364)
C10-C20 isoprenoid biosynthesis, archaea (M00365)

Related pathways
Glycolysis / Gluconeogenesis; Ubiquinone and other terpenoid-quinone biosynthesis; Cysteine and methionine metabolism
